Organism: Physcomitrium patens
Source: MapMan bin assignment (MapMan store resource 542)

Genes assigned to this bin (4):
pp3c12_14110v3.1, pp3c14_2740v3.1, pp3c1_25150v3.1, pp3c4_4670v3.1

MapMan bin: RNA processing > RNA homeostasis > mRNA stress granule formation > regulatory protein (UBA1/2) of UBP1 activity
Identifier: 16.4.9.4
Parent bin: RNA processing > RNA homeostasis > mRNA stress granule formation
